L-arabinose degradation via L-ribulose in Schaalia canis

Class: Carbohydrate degradation. Proteins placed by automatic annotation (unreviewed entries).

Sub-pathway: D-xylulose 5-phosphate from L-arabinose (bacterial route)
Step 1 of 3: L-arabinose isomerase (EC 5.3.1.4). Genes: araA (EII11_06460, A0A3P1SG02)
  beta-L-arabinopyranose = L-ribulose [RHEA:14821]
